# Photosynthesis > calvin cycle > sedoheptulose-1,7-bisphosphatase

Organism: Brachypodium distachyon
Source: MapMan bin assignment (PLAZA 5.0)

Genes assigned to this bin (1):
- LOC100828873 (sedoheptulose-1,7-bisphosphatase, chloroplastic)

Identifier: 1.2.8
Parent bin: Photosynthesis > calvin cycle
